RNA polymerase in endosymbiont of Bathymodiolus septemdierum Myojin knoll

Genome GCF_001547755.1 (Gammaproteobacteria); 7 of 16 orthologous groups present.

- RpoA, DNA-directed RNA polymerase, alpha subunit/40 kD subunit (COG0202): BSEPE_RS01525 (WP_066045999.1, 326 aa)
- RpoB, DNA-directed RNA polymerase, beta subunit/140 kD subunit (COG0085): BSEPE_RS02230 (WP_066043536.1, 1360 aa)
- RpoC, DNA-directed RNA polymerase, beta' subunit/160 kD subunit (COG0086): BSEPE_RS02235 (WP_066043540.1, 1399 aa)
- RpoD, DNA-directed RNA polymerase, sigma subunit (sigma70/sigma32) (COG0568): BSEPE_RS04620 (WP_066044584.1, 279 aa), BSEPE_RS06930 (WP_066045471.1, 603 aa)
- RpoE, DNA-directed RNA polymerase specialized sigma subunit, sigma24 family (COG1595): BSEPE_RS02405 (WP_269450676.1, 168 aa)
- RpoN, DNA-directed RNA polymerase specialized sigma subunit, sigma54 homolog (COG1508): BSEPE_RS01210 (WP_231893507.1, 375 aa)
- RpoZ, DNA-directed RNA polymerase, subunit K/omega (COG1758): BSEPE_RS04985 (WP_066044713.1, 111 aa)
Not found in this genome: RpoE (COG3343), RpoEps (COG5503), RpoF (COG1460), FliA (COG1191), RPB5 (COG2012), RPB7 (COG1095), RPB9 (COG1594), RPB11 (COG1761), RPC10 (COG1996)
